Organism: Arabidopsis thaliana

Ligands in cell-cell communication lists:
1. ANX1 (Receptor-like protein kinase ANXUR1): listed by PlantPhoneDB; from orthologs
2. ANX2 (Receptor-like protein kinase ANXUR2): listed by PlantPhoneDB; from orthologs
3. AT1G23410: listed by PlantPhoneDB; from orthologs
4. AT1G24140: listed by PlantPhoneDB; from orthologs
5. AT1G59970: listed by PlantPhoneDB; from orthologs
6. AT2G21480: listed by PlantPhoneDB; from orthologs
7. AT2G23200: listed by PlantPhoneDB; from orthologs
8. AT2G36170: listed by PlantPhoneDB; from orthologs
9. AT4G39110: listed by PlantPhoneDB; from orthologs
10. AT5G24010: listed by PlantPhoneDB; from orthologs
11. AT5G38990: listed by PlantPhoneDB; from orthologs
12. AT5G39000: listed by PlantPhoneDB; from orthologs
13. AT5G39020: listed by PlantPhoneDB; from orthologs
14. AT5G39030: listed by PlantPhoneDB; from orthologs
15. AT5G61350: listed by PlantPhoneDB; from orthologs
16. ATMPK13: listed by PlantPhoneDB; from orthologs
17. FER (Receptor-like protein kinase FERONIA): listed by PlantPhoneDB; from orthologs
18. HERK1 (Receptor-like protein kinase HERK 1): listed by PlantPhoneDB; from orthologs
19. HERK2: listed by PlantPhoneDB; from orthologs
20. HSP81-2: listed by PlantPhoneDB; from orthologs
21. HSP81-3: listed by PlantPhoneDB; from orthologs
22. HSP90.1: listed by PlantPhoneDB; from orthologs
23. Hsp81.4: listed by PlantPhoneDB; from orthologs
24. MMP: listed by PlantPhoneDB; from orthologs
25. MPK1 (Mitogen-activated protein kinase 1): listed by PlantPhoneDB; from orthologs
26. MPK10 (Mitogen-activated protein kinase 10): listed by PlantPhoneDB; from orthologs
27. MPK11 (Mitogen-activated protein kinase 11): listed by PlantPhoneDB; from orthologs
28. MPK12 (Mitogen-activated protein kinase 12): listed by PlantPhoneDB; from orthologs
29. MPK14 (Mitogen-activated protein kinase 14): listed by PlantPhoneDB; from orthologs
30. MPK2 (Mitogen-activated protein kinase 2): listed by PlantPhoneDB; from orthologs
31. MPK3 (Mitogen-activated protein kinase 3): listed by PlantPhoneDB; from orthologs
32. MPK4 (Mitogen-activated protein kinase 4): listed by PlantPhoneDB; from orthologs
33. MPK5 (Mitogen-activated protein kinase 5): listed by PlantPhoneDB; from orthologs
34. MPK6 (Mitogen-activated protein kinase 6): listed by PlantPhoneDB; from orthologs
35. MPK7 (Mitogen-activated protein kinase 7): listed by PlantPhoneDB; from orthologs
36. THE1 (Receptor-like protein kinase THESEUS 1): listed by PlantPhoneDB; from orthologs
37. UBQ1: listed by PlantPhoneDB; from orthologs
38. UBQ10 (Polyubiquitin 10): listed by PlantPhoneDB; from orthologs
39. UBQ11 (Polyubiquitin 11): listed by PlantPhoneDB; from orthologs
40. UBQ14 (Polyubiquitin 14): listed by PlantPhoneDB; from orthologs
41. UBQ3 (Polyubiquitin 3): listed by PlantPhoneDB; from orthologs
42. UBQ5: listed by PlantPhoneDB; from orthologs
43. UBQ6: listed by PlantPhoneDB; from orthologs
44. UBQ9 (Polyubiquitin 9): listed by PlantPhoneDB; from orthologs

Receptor: AT2G39360